Organism: Mesonia hippocampi. Proteins placed by automatic annotation (unreviewed entries).

Sub-pathway: heme O from protoheme
Step 1 of 1: heme o synthase (EC 2.5.1.141). Genes: ctaB (GGR32_001060, A0A840EP75)
  heme b + (2E,6E)-farnesyl diphosphate + H2O = Fe(II)-heme o + diphosphate [RHEA:28070]

Pathway: heme O biosynthesis (porphyrin-containing compound metabolism) in Mesonia hippocampi.
